Death Receptor Signaling

Organism: Bos taurus
Source: Reactome R-BTA-73887; GO: cell surface receptor signaling pathway (GO:0007166)

Inferred computationally, by protein orthology, from the curated human pathway; names of forms and residue numbers follow that pathway's proteins.

Parent pathway: Signaling Pathways
Contains the pathways:
- TNF signaling
- p75 NTR receptor-mediated signalling
- FasL/ CD95L signaling

Participating genes (sub-pathways included) (96): 6774, 6776, 6789, A0A3Q1M6A8, A0A3Q1MIB8, A0A3Q1N495, A0A3Q1NJ55, A0A3Q1NKE0, A0A3Q1NKI9, ADAM17, APH1A, APH1B, ARHGDIA, BAD, BEX3, BIRC2, BIRC3, CASP3, CASP8, CHUK, CLIP3, CYLD, F1MSS9, FADD, FAS, FASLG, HTINT, IKBKB, IKBKE, IKBKG, IRAK1, LINGO1, LOC112445816, MADD, MAG, MAP3K7, MAPK8, MAPKAPK2, MCF2, MIB2, MYD88, NCSTN, NFKB1, NFKBIA, NGF, NGFR, OMG, OPTN, OTUD1, OTUD7B, OTULIN, PRKCI, PSEN1, PSEN2, PSENEN, RACK1, RBCK1, RELA, RHOA, RIPK1, RIPK2, RNF31, RPS27A, RTN4, SFA, SHARPIN, SMPD3, SPATA2, SPPL2A, SPPL2B, SQSTM1, STUB1, TAB1, TAB2, TAB3, TAX1BP1, TBK1, TNF, TNFRSF1A, TRADD, TRAF1, TRAF2, TRAF6, UBA52, UBB, UBC, UBE2D1, UBE2D2, UBE2D3, UBE2L3, ULK1, USP2, USP21, USP4, XIAP, YWHAE